# Carbon fixation pathways in prokaryotes - Haloferax volcanii SVX82
KEGG pathway hln00720
Organism: Haloferax volcanii SVX82 (Prokaryotes > Archaea > Methanobacteriota > Haloferax)
Projected from a reference pathway through KEGG orthologs, so not all of it need apply to this organism.
Class: Metabolism > Energy metabolism

Carbon fixation is an important pathway for autotrophs living in various environments. Plants and cyanobacteria fix CO2 as organic compounds using solar energy mainly by the reductive pentose phosphate cycle (also called Calvin cycle, Calvin-Benson cycle, or Calvin-Benson-Bassham cycle). There are, at least, five additional carbon fixation pathways known to exist in autotrophic bacteria and archaea, which differ in reducing compounds, energy source, and oxygen sensitivity of enzymes. (i) The reductive citric acid cycle (Arnon-Buchanan cycle) is found in microaerophiles and anaerobes, such as green sulfur bacteria. In one complete turn of this cycle, four molecules of CO2 are fixed by the enzymes that are sensitive to oxygen, resulting in the production of one molecule of oxaloacetate, which is itself an intermediate of the cycle. (ii) The reductive acetyl-CoA pathway (Wood-Ljungdahl pathway) is found in strictly anaerobic bacteria and archaea (Proteobacteria, Planctomycetes, Spirochaetes, and Euryarchaeota), some of which are methane-forming. A bifunctional enzyme, carbon monoxide dehydrogenase/acetyl-CoA synthase, catalyzes the reactions from CO2 to CO and from CO2 to a methyl group, and then to generate acetyl-CoA. (iii) The 3-hydroxypropionate bicycle is found in some green non-sulphur bacteria of the family Chloroflexaceae. In one complete turn of this bicycle, three molecules of bicarbonate are converted into one molecule of pyruvate. In addition, this bicycle provides the secondary benefit of useful intermediates for biosynthesis: acetyl-CoA, glyoxylate, and succinyl-CoA. (iv) The hydroxypropionate-hydroxybutyrate cycle is found in aerobic Crenarchaeota, Acidianus, Metallosphaera, and Sulfolobales. Some of the intermediates and the carboxylation reactions are the same as in the 3-hydroxypropionate bicycle. One complete turn of this cycle generates two molecules of acetyl-CoA, one of which is reutilized in the the cycle and the other is removed for cell material biosynthesis. (v) The dicarboxylate-hydroxybutyrate cycle was named after its intermediates: succinate (a kind of dicarboxylate) and hydroxybutyrate. This cycle has been found only in Ignicoccus hospitals, a strictly anaerobic hyperthermophilic archaea. Recent genome study suggests that this cycle may exist in Desulfurococcales (to which Ignicoccus belongs) and Thermoproteales (a taxon close to the origin of archaea). The first half of the cycle, from acetyl-CoA to succinate-CoA, corresponds to the reductive citric acid cycle and the latter half of the cycle, from succinate-CoA to two molecules of acetyl-CoA, corresponds to the hydroxypropionate-hydroxybutyrate cycle.

Reductive citrate cycle (Arnon-Buchanan cycle) (module M00173, partly present):
(1) Acetyl-CoA => Pyruvate. 2 Reduced ferredoxin + Acetyl-CoA + CO2 + 2 H+ <=> 2 Oxidized ferredoxin + Pyruvate + CoA (R01196, EC 1.2.7.1, 1.2.7.11). Catalysed by pyruvate ferredoxin oxidoreductase alpha subunit: pora2 (SVXHx_1266); pyruvate ferredoxin oxidoreductase beta subunit: porb2 (SVXHx_1265); 2-oxoglutarate/2-oxoacid ferredoxin oxidoreductase subunit alpha: pora (SVXHx_0843); 2-oxoglutarate/2-oxoacid ferredoxin oxidoreductase subunit beta: porb (SVXHx_0842).
(2) Pyruvate => Phosphoenolpyruvate. ATP + Pyruvate + H2O <=> AMP + Phosphoenolpyruvate + Orthophosphate (R00199, EC 2.7.9.2). Catalysed by pyruvate, water dikinase: ppsa (SVXHx_0770).
(3) Phosphoenolpyruvate => Oxaloacetate. Orthophosphate + Oxaloacetate <=> H2O + Phosphoenolpyruvate + CO2 (R00345, EC 4.1.1.31). Catalysed by phosphoenolpyruvate carboxylase: ppc (SVXHx_1977).
(4) Oxaloacetate => (S)-Malate. (S)-Malate + NAD+ <=> Oxaloacetate + NADH + H+ (R00342, EC 1.1.1.37). Catalysed by malate dehydrogenase: mdh (SVXHx_2928).
(5) (S)-Malate <=> Fumarate. (S)-Malate <=> Fumarate + H2O (R01082, EC 4.2.1.2). Catalysed by fumarate hydratase, class II: fumc (SVXHx_1721).
(6) Fumarate <=> Succinate. Quinone + Succinate <=> Hydroquinone + Fumarate (R02164, EC 1.3.5.1). Catalysed by succinate dehydrogenase flavoprotein subunit: sdhA (SVXHx_1794); succinate dehydrogenase iron-sulfur subunit: sdhB (SVXHx_1793); succinate dehydrogenase cytochrome b subunit: sdhC (SVXHx_1791); succinate dehydrogenase membrane anchor subunit: sdhD (SVXHx_1792).
(7) Succinate => Succinyl-CoA. ATP + Succinate + CoA <=> ADP + Orthophosphate + Succinyl-CoA (R00405, EC 6.2.1.5). Catalysed by succinyl-CoA synthetase alpha subunit: sucD (SVXHx_2138); succinyl-CoA synthetase beta subunit: sucC (SVXHx_2137).
(8) Succinyl-CoA => 2-Oxoglutarate. 2 Reduced ferredoxin + Succinyl-CoA + CO2 + 2 H+ <=> 2 Oxidized ferredoxin + 2-Oxoglutarate + CoA (R01197, EC 1.2.7.11, 1.2.7.3). Catalysed by 2-oxoglutarate/2-oxoacid ferredoxin oxidoreductase subunit alpha: pora; 2-oxoglutarate/2-oxoacid ferredoxin oxidoreductase subunit beta: porb.
(9) 2-Oxoglutarate => Isocitrate. Isocitrate + NADP+ <=> 2-Oxoglutarate + CO2 + NADPH + H+ (R00267, EC 1.1.1.42). Catalysed by isocitrate dehydrogenase: icd (SVXHx_2009).
(10) Isocitrate => cis-Aconitate. Isocitrate <=> cis-Aconitate + H2O (R01900, EC 4.2.1.3). Catalysed by aconitate hydratase A / 2-methylisocitrate dehydratase: acna (SVXHx_0494), acna2 (SVXHx_2665).
(11) cis-Aconitate => Citrate. Citrate <=> cis-Aconitate + H2O (R01325, EC 4.2.1.3). Catalysed by aconitate hydratase A / 2-methylisocitrate dehydratase: acna, acna2.
(12) Citrate => (3S)-Citryl-CoA. Reaction R01322. No gene is listed for this step.
(13) (3S)-Citryl-CoA => Oxaloacetate + Acetyl-CoA. Reaction R00354. No gene is listed for this step.

Dicarboxylate-hydroxybutyrate cycle (module M00374, partly present):
(1) Acetyl-CoA => Pyruvate. Reaction R01196 (pora2, porb2, pora, porb), as in step 1 of module M00173.
(2) Pyruvate => Phosphoenolpyruvate. Reaction R00199 (ppsa), as in step 2 of module M00173.
(3) Phosphoenolpyruvate => Oxaloacetate. Reaction R00345 (ppc), as in step 3 of module M00173.
(4) Oxaloacetate => (S)-Malate. Reaction R00342 (mdh), as in step 4 of module M00173.
(5) (S)-Malate <=> Fumarate. Reaction R01082 (fumc), as in step 5 of module M00173.
(6) Fumarate <=> Succinate. Reaction R02164 (sdhA, sdhB, sdhC, sdhD), as in step 6 of module M00173.
(7) Succinate => Succinyl-CoA. Reaction R00405 (sucD, sucC), as in step 7 of module M00173.
(8) Succinyl-CoA => Succinate semialdehyde. Reaction R09280. No gene is listed for this step.
(9) Succinate semialdehyde => 4-Hydroxybutanoic acid. Reaction R09281. No gene is listed for this step.
(10) 4-Hydroxybutanoic acid => 4-Hydroxybutyryl-CoA. Reaction R09279. No gene is listed for this step.
(11) 4-Hydroxybutyryl-CoA => Crotonoyl-CoA. Reaction R10782. No gene is listed for this step.
(12) Crotonoyl-CoA => (S)-3-Hydroxybutanoyl-CoA. (S)-3-Hydroxybutanoyl-CoA <=> Crotonoyl-CoA + H2O (R03026, EC 4.2.1.17). Catalysed by enoyl-CoA hydratase / 3-hydroxyacyl-CoA dehydrogenase: fadb2 (SVXHx_1787).
(13) (S)-3-Hydroxybutanoyl-CoA => Acetoacetyl-CoA. (S)-3-Hydroxybutanoyl-CoA + NAD+ <=> Acetoacetyl-CoA + NADH + H+ (R01975, EC 1.1.1.35). Catalysed by enoyl-CoA hydratase / 3-hydroxyacyl-CoA dehydrogenase: fadb2.
(14) Acetoacetyl-CoA => Acetyl-CoA. 2 Acetyl-CoA <=> CoA + Acetoacetyl-CoA (R00238, EC 2.3.1.9). Catalysed by acetyl-CoA C-acetyltransferase: atob (SVXHx_0794), atob2 (SVXHx_0979), acab (SVXHx_4109).

Further reactions:
* (S)-Methylmalonyl-CoA => (R)-Methylmalonyl-CoA. (R)-Methylmalonyl-CoA <=> (S)-Methylmalonyl-CoA (R02765, EC 5.1.99.1). Catalysed by methylmalonyl-CoA/ethylmalonyl-CoA epimerase: mce (SVXHx_1342), gloa2 (SVXHx_4113).
* (R)-Methylmalonyl-CoA <=> Succinyl-CoA (R00833, EC 5.4.99.2). Catalysed by methylmalonyl-CoA mutase, N-terminal domain: mcma2 (SVXHx_0848), mmca1 (SVXHx_1346); methylmalonyl-CoA mutase, C-terminal domain: mcma (SVXHx_0789).
* 10-Formyltetrahydrofolate => 5,10-Methenyltetrahydrofolate. 5,10-Methenyltetrahydrofolate + H2O <=> 10-Formyltetrahydrofolate + H+ (R01655, EC 3.5.4.9). Catalysed by methylenetetrahydrofolate dehydrogenase (NADP+) / methenyltetrahydrofolate cyclohydrolase: fold (SVXHx_1754).
* 5,10-Methenyltetrahydrofolate => 5,10-Methylenetetrahydrofolate. 5,10-Methylenetetrahydrofolate + NADP+ <=> 5,10-Methenyltetrahydrofolate + NADPH (R01220, EC 1.5.1.5). Catalysed by methylenetetrahydrofolate dehydrogenase (NADP+) / methenyltetrahydrofolate cyclohydrolase: fold.
* Acetate => Acetyl-CoA. ATP + Acetate + CoA <=> AMP + Diphosphate + Acetyl-CoA (R00235, EC 6.2.1.1). Catalysed by acetyl-CoA synthetase: acs (SVXHx_0849), acs2 (SVXHx_1186), acs3 (SVXHx_1534), acs (SVXHx_4211), acs2 (SVXHx_4213).
